Redox homeostasis > glutathione-based redox regulation > glutathione degradation > oxoprolinase
Secale cereale, MapMan bin assignment (PLAZA 5.0)

Identifier: 10.3.2.2
Parent bin: Redox homeostasis > glutathione-based redox regulation > glutathione degradation

Genes assigned to this bin (1):
- GWHGASIY033160
